# External stimuli response > pathogen > defense mechanisms > defensin activities > defensin (PDF2)

Organism: Oryza brachyantha
Source: MapMan bin assignment (PLAZA 5.0)

Genes assigned to this bin (9):
LOC107304055, OB04G12830, OB01G51960, LOC107304115, OB02G14730, OB02G32200, OB02G17680, LOC107304063, OB03G12370

Identifier: 26.9.3.2.2
Parent bin: External stimuli response > pathogen > defense mechanisms > defensin activities
